Glycolysis/gluconeogenesis in Tetragenococcus koreensis NBRC 106072
Subsystem of AGORA2 Tetragenococcus koreensis NBRC 106072, a genome-scale metabolic model of Tetragenococcus koreensis NBRC 106072, version 2.01. It holds 33 reactions and 47 genes.

1. 6-phospho-beta-glucosidase (6PHBG), EC 3.2.1.86
   H2O + Salicin 6-phosphate → 2-(Hydroxymethyl)phenol + D-Glucose 6-phosphate  (cytosol)
   Genes: Tetragenococcus_koreensis_NBRC_106072__.RAST.CDS.2351 or Tetragenococcus_koreensis_NBRC_106072__.RAST.CDS.79 or Tetragenococcus_koreensis_NBRC_106072__.RAST.CDS.911 or Tetragenococcus_koreensis_NBRC_106072__.RAST.CDS.2217 or Tetragenococcus_koreensis_NBRC_106072__.RAST.CDS.1239 or Tetragenococcus_koreensis_NBRC_106072__.RAST.CDS.1156 or Tetragenococcus_koreensis_NBRC_106072__.RAST.CDS.1795 or Tetragenococcus_koreensis_NBRC_106072__.RAST.CDS.741 or Tetragenococcus_koreensis_NBRC_106072__.RAST.CDS.2350

2. alpha-D-Glucose 6-phosphate ketol-isomerase (G6PI), EC 5.3.1.9
   D-Glucose 6-phosphate ⇌ beta-D-glucose 6-phosphate  (cytosol)
   Genes: Tetragenococcus_koreensis_NBRC_106072__.RAST.CDS.2224

3. beta-D-Glucose 6-phosphate ketol-isomerase (G6PI3), EC 5.3.1.9
   beta-D-glucose 6-phosphate ⇌ D-Fructose 6-phosphate  (cytosol)
   Genes: Tetragenococcus_koreensis_NBRC_106072__.RAST.CDS.2224

4. Phosphofructokinase (PFK), EC 2.7.1.11
   ATP + D-Fructose 6-phosphate → ADP + D-Fructose 1,6-bisphosphate + H+  (cytosol)
   Genes: Tetragenococcus_koreensis_NBRC_106072__.RAST.CDS.2125

5. Fructose-Bisphosphate Aldolase (FBA), EC 4.1.2.13
   D-Fructose 1,6-bisphosphate ⇌ Dihydroxyacetone phosphate + Glyceraldehyde 3-phosphate  (cytosol)
   Genes: (Tetragenococcus_koreensis_NBRC_106072__.RAST.CDS.1654 or Tetragenococcus_koreensis_NBRC_106072__.RAST.CDS.1947 or Tetragenococcus_koreensis_NBRC_106072__.RAST.CDS.1744 or Tetragenococcus_koreensis_NBRC_106072__.RAST.CDS.1769) or Tetragenococcus_koreensis_NBRC_106072__.RAST.CDS.360

6. Triose-Phosphate Isomerase (TPI), EC 5.3.1.1
   Dihydroxyacetone phosphate ⇌ Glyceraldehyde 3-phosphate  (cytosol)
   Genes: Tetragenococcus_koreensis_NBRC_106072__.RAST.CDS.1742 or Tetragenococcus_koreensis_NBRC_106072__.RAST.CDS.614

7. Glyceraldehyde-3-Phosphate Dehydrogenase (GAPD), EC 1.2.1.12, 1.2.1.59
   Glyceraldehyde 3-phosphate + NAD+ + phosphate ⇌ 3-Phospho-D-glyceroyl phosphate + H+ + NADH  (cytosol)
   Genes: Tetragenococcus_koreensis_NBRC_106072__.RAST.CDS.612

8. Acylphosphatase (ACYP), EC 3.6.1.7
   3-Phospho-D-glyceroyl phosphate + H2O → 3-Phospho-D-glycerate + H+ + phosphate  (cytosol)
   Genes: Tetragenococcus_koreensis_NBRC_106072__.RAST.CDS.1134

9. Phosphoglycerate Kinase (PGK), EC 2.7.2.3
   3-Phospho-D-glycerate + ATP ⇌ 3-Phospho-D-glyceroyl phosphate + ADP  (cytosol)
   Genes: Tetragenococcus_koreensis_NBRC_106072__.RAST.CDS.613

10. Phosphoglycerate Mutase (PGM), EC 5.4.2.1, 5.4.2.11, 5.4.2.12
   D-Glycerate 2-phosphate ⇌ 3-Phospho-D-glycerate  (cytosol)
   Genes: Tetragenococcus_koreensis_NBRC_106072__.RAST.CDS.1179

11. Fructose-Bisphosphatase (FBP), EC 3.1.3.11
   D-Fructose 1,6-bisphosphate + H2O → D-Fructose 6-phosphate + phosphate  (cytosol)
   Genes: Tetragenococcus_koreensis_NBRC_106072__.RAST.CDS.270

12. Glucose-6-Phosphate Isomerase (PGI), EC 5.3.1.9
   D-Glucose 6-phosphate ⇌ D-Fructose 6-phosphate  (cytosol)
   Genes: Tetragenococcus_koreensis_NBRC_106072__.RAST.CDS.2224

13. phosphoglucomutase (PGMT2), EC 5.4.2.2
   beta D-Glucose 1-phosphate ⇌ beta-D-glucose 6-phosphate  (cytosol)
   Genes: Tetragenococcus_koreensis_NBRC_106072__.RAST.CDS.240

14. Phosphoglucomutase (PGMT), EC 5.4.2.2, 5.4.2.5, 5.4.2.8
   D-Glucose 1-phosphate ⇌ D-Glucose 6-phosphate  (cytosol)
   Genes: Tetragenococcus_koreensis_NBRC_106072__.RAST.CDS.1155

15. Salicin 6 phosphate glucohydrolase (6PHBG2), EC 3.2.1.86
   H2O + Salicin 6-phosphate → 2-(Hydroxymethyl)phenol + beta-D-glucose 6-phosphate  (cytosol)
   Genes: Tetragenococcus_koreensis_NBRC_106072__.RAST.CDS.2350 or Tetragenococcus_koreensis_NBRC_106072__.RAST.CDS.741 or Tetragenococcus_koreensis_NBRC_106072__.RAST.CDS.1795 or Tetragenococcus_koreensis_NBRC_106072__.RAST.CDS.1156 or Tetragenococcus_koreensis_NBRC_106072__.RAST.CDS.1239 or Tetragenococcus_koreensis_NBRC_106072__.RAST.CDS.2217 or Tetragenococcus_koreensis_NBRC_106072__.RAST.CDS.79 or Tetragenococcus_koreensis_NBRC_106072__.RAST.CDS.911 or Tetragenococcus_koreensis_NBRC_106072__.RAST.CDS.2351

16. Arbutin 6-phosphate glucohydrolase (AB6PGH), EC 3.2.1.86
   Arbutin 6-phosphate + H2O → D-Glucose 6-phosphate + Hydroquinone  (cytosol)
   Genes: Tetragenococcus_koreensis_NBRC_106072__.RAST.CDS.1795 or Tetragenococcus_koreensis_NBRC_106072__.RAST.CDS.2350 or Tetragenococcus_koreensis_NBRC_106072__.RAST.CDS.741 or Tetragenococcus_koreensis_NBRC_106072__.RAST.CDS.2351 or Tetragenococcus_koreensis_NBRC_106072__.RAST.CDS.1239 or Tetragenococcus_koreensis_NBRC_106072__.RAST.CDS.1156 or Tetragenococcus_koreensis_NBRC_106072__.RAST.CDS.2217 or Tetragenococcus_koreensis_NBRC_106072__.RAST.CDS.79 or Tetragenococcus_koreensis_NBRC_106072__.RAST.CDS.911

17. Arbutin 6-phosphate glucohydrolase (AB6PGH2), EC 3.2.1.86
   Arbutin 6-phosphate + H2O → beta-D-glucose 6-phosphate + Hydroquinone  (cytosol)
   Genes: Tetragenococcus_koreensis_NBRC_106072__.RAST.CDS.741 or Tetragenococcus_koreensis_NBRC_106072__.RAST.CDS.2350 or Tetragenococcus_koreensis_NBRC_106072__.RAST.CDS.1795 or Tetragenococcus_koreensis_NBRC_106072__.RAST.CDS.911 or Tetragenococcus_koreensis_NBRC_106072__.RAST.CDS.79 or Tetragenococcus_koreensis_NBRC_106072__.RAST.CDS.2217 or Tetragenococcus_koreensis_NBRC_106072__.RAST.CDS.1239 or Tetragenococcus_koreensis_NBRC_106072__.RAST.CDS.1156 or Tetragenococcus_koreensis_NBRC_106072__.RAST.CDS.2351

18. alcohol dehydrogenase (ethanol) (ALCD2x), EC 1.1.1.1, 1.1.1.71
   Ethanol + NAD+ ⇌ Acetaldehyde + H+ + NADH  (cytosol)
   Genes: Tetragenococcus_koreensis_NBRC_106072__.RAST.CDS.1668 or Tetragenococcus_koreensis_NBRC_106072__.RAST.CDS.2214 or Tetragenococcus_koreensis_NBRC_106072__.RAST.CDS.571

19. Aldehyde Dehydrogenase (Acetaldehyde, NAD) (ALDD2x), EC 1.2.1.3, 1.2.1.5
   Acetaldehyde + H2O + NAD+ → Acetate + 2 H+ + NADH  (cytosol)
   Genes: Tetragenococcus_koreensis_NBRC_106072__.RAST.CDS.2213 or Tetragenococcus_koreensis_NBRC_106072__.RAST.CDS.840

20. 6-phospho-beta-glucosidase (BGLA1), EC 3.2.1.86
   6-Phospho-beta-D-glucosyl-(1,4)-D-glucose + H2O → D-Glucose 6-phosphate + D-glucose  (cytosol)
   Genes: Tetragenococcus_koreensis_NBRC_106072__.RAST.CDS.2350 or Tetragenococcus_koreensis_NBRC_106072__.RAST.CDS.741 or Tetragenococcus_koreensis_NBRC_106072__.RAST.CDS.1795 or Tetragenococcus_koreensis_NBRC_106072__.RAST.CDS.2217 or Tetragenococcus_koreensis_NBRC_106072__.RAST.CDS.1239 or Tetragenococcus_koreensis_NBRC_106072__.RAST.CDS.1156 or Tetragenococcus_koreensis_NBRC_106072__.RAST.CDS.911 or Tetragenococcus_koreensis_NBRC_106072__.RAST.CDS.79 or Tetragenococcus_koreensis_NBRC_106072__.RAST.CDS.2351

21. aldose 1-epimerase (glucose), reversible (GALM1r), EC 5.1.3.3
   beta D-glucose ⇌ D-glucose  (cytosol)
   Genes: Tetragenococcus_koreensis_NBRC_106072__.RAST.CDS.2274

22. Hexokinase (D-Glucose:ATP) (HEX1), EC 2.7.1.1, 2.7.1.2
   ATP + D-glucose → ADP + D-Glucose 6-phosphate + H+  (cytosol)
   Genes: Tetragenococcus_koreensis_NBRC_106072__.RAST.CDS.478

23. Enolase (ENO), EC 4.2.1.11
   D-Glycerate 2-phosphate ⇌ H2O + Phosphoenolpyruvate  (cytosol)
   Genes: Tetragenococcus_koreensis_NBRC_106072__.RAST.CDS.615

24. Pyruvate Kinase (PYK), EC 2.7.1.40
   ADP + H+ + Phosphoenolpyruvate → ATP + Pyruvate  (cytosol)
   Genes: Tetragenococcus_koreensis_NBRC_106072__.RAST.CDS.2126

25. L-Lactate Dehydrogenase (LDH_L), EC 1.1.1.27
   L-lactate + NAD+ ⇌ H+ + NADH + Pyruvate  (cytosol)
   Genes: Tetragenococcus_koreensis_NBRC_106072__.RAST.CDS.767 or Tetragenococcus_koreensis_NBRC_106072__.RAST.CDS.996 or Tetragenococcus_koreensis_NBRC_106072__.RAST.CDS.925

26. Pyruvate,phosphate dikinase. (PPDK), EC 2.7.9.1
   ATP + phosphate + Pyruvate → AMP + H+ + Phosphoenolpyruvate + Diphosphate  (cytosol)
   Genes: Tetragenococcus_koreensis_NBRC_106072__.RAST.CDS.922

27. fructose-1-phosphate kinase (FRUK), EC 2.7.1.56
   ATP + D-Fructose 1-phosphate → ADP + D-Fructose 1,6-bisphosphate + H+  (cytosol)
   Genes: (Tetragenococcus_koreensis_NBRC_106072__.RAST.CDS.2249 or Tetragenococcus_koreensis_NBRC_106072__.RAST.CDS.2061) and (Tetragenococcus_koreensis_NBRC_106072__.RAST.CDS.2249 or Tetragenococcus_koreensis_NBRC_106072__.RAST.CDS.1032)

28. glucose-1-phosphate adenylyltransferase (GLGC), EC 2.7.7.27
   ATP + D-Glucose 1-phosphate + H+ → ADP alpha-D-glucoside(2-) + Diphosphate  (cytosol)
   Genes: Tetragenococcus_koreensis_NBRC_106072__.RAST.CDS.1346 and Tetragenococcus_koreensis_NBRC_106072__.RAST.CDS.1345

29. ATPD-glucose 6-phosphotransferase (HEXb), EC 2.7.1.1
   ATP + beta D-glucose → ADP + beta-D-glucose 6-phosphate + H+  (cytosol)
   Genes: Tetragenococcus_koreensis_NBRC_106072__.RAST.CDS.478

30. pyruvate dehydrogenase (dihydrolipoamide) reversible (PDHbr), EC 2.3.1.12
   S-Acetyldihydrolipoamide + CoA ⇌ Acetyl-CoA + dihydrolipoamide  (cytosol)
   Genes: Tetragenococcus_koreensis_NBRC_106072__.RAST.CDS.1413 or Tetragenococcus_koreensis_NBRC_106072__.RAST.CDS.702

31. pyruvate dehydrogenase (dihydrolipoamide dehydrogenase) (PDHc), EC 1.8.1.4
   dihydrolipoamide + NAD+ → H+ + lipoamide + NADH  (cytosol)
   Genes: Tetragenococcus_koreensis_NBRC_106072__.RAST.CDS.699 or Tetragenococcus_koreensis_NBRC_106072__.RAST.CDS.1412

32. Phosphofructokinase (PFK_2), EC 2.7.1.11
   ATP + D-Tagatose 6-phosphate → ADP + H+ + D-Tagatose 1,6-biphosphate  (cytosol)
   Genes: ((Tetragenococcus_koreensis_NBRC_106072__.RAST.CDS.2249 or Tetragenococcus_koreensis_NBRC_106072__.RAST.CDS.2061) and (Tetragenococcus_koreensis_NBRC_106072__.RAST.CDS.1032 or Tetragenococcus_koreensis_NBRC_106072__.RAST.CDS.2249)) or Tetragenococcus_koreensis_NBRC_106072__.RAST.CDS.2125

33. D-Glyceraldehyde:NAD+ Oxidoreductase Ec:1.2.1.3 (r0392)
   D-Glyceraldehyde + H2O + NAD+ ⇌ D-glycerate + 2 H+ + NADH  (cytosol)
   Genes: Tetragenococcus_koreensis_NBRC_106072__.RAST.CDS.840 or Tetragenococcus_koreensis_NBRC_106072__.RAST.CDS.2213

Genes: Tetragenococcus_koreensis_NBRC_106072__.RAST.CDS.2351, Tetragenococcus_koreensis_NBRC_106072__.RAST.CDS.79, Tetragenococcus_koreensis_NBRC_106072__.RAST.CDS.911, Tetragenococcus_koreensis_NBRC_106072__.RAST.CDS.2217, Tetragenococcus_koreensis_NBRC_106072__.RAST.CDS.1239, Tetragenococcus_koreensis_NBRC_106072__.RAST.CDS.1156, Tetragenococcus_koreensis_NBRC_106072__.RAST.CDS.1795, Tetragenococcus_koreensis_NBRC_106072__.RAST.CDS.741, Tetragenococcus_koreensis_NBRC_106072__.RAST.CDS.2350, Tetragenococcus_koreensis_NBRC_106072__.RAST.CDS.1134, Tetragenococcus_koreensis_NBRC_106072__.RAST.CDS.1668, Tetragenococcus_koreensis_NBRC_106072__.RAST.CDS.2214, Tetragenococcus_koreensis_NBRC_106072__.RAST.CDS.571, Tetragenococcus_koreensis_NBRC_106072__.RAST.CDS.2213, Tetragenococcus_koreensis_NBRC_106072__.RAST.CDS.840, Tetragenococcus_koreensis_NBRC_106072__.RAST.CDS.615, Tetragenococcus_koreensis_NBRC_106072__.RAST.CDS.1654, Tetragenococcus_koreensis_NBRC_106072__.RAST.CDS.1947, Tetragenococcus_koreensis_NBRC_106072__.RAST.CDS.1744, Tetragenococcus_koreensis_NBRC_106072__.RAST.CDS.1769, Tetragenococcus_koreensis_NBRC_106072__.RAST.CDS.360, Tetragenococcus_koreensis_NBRC_106072__.RAST.CDS.270, Tetragenococcus_koreensis_NBRC_106072__.RAST.CDS.2249, Tetragenococcus_koreensis_NBRC_106072__.RAST.CDS.2061, Tetragenococcus_koreensis_NBRC_106072__.RAST.CDS.1032, Tetragenococcus_koreensis_NBRC_106072__.RAST.CDS.2224, Tetragenococcus_koreensis_NBRC_106072__.RAST.CDS.2274, Tetragenococcus_koreensis_NBRC_106072__.RAST.CDS.612, Tetragenococcus_koreensis_NBRC_106072__.RAST.CDS.1346, Tetragenococcus_koreensis_NBRC_106072__.RAST.CDS.1345, Tetragenococcus_koreensis_NBRC_106072__.RAST.CDS.478, Tetragenococcus_koreensis_NBRC_106072__.RAST.CDS.767, Tetragenococcus_koreensis_NBRC_106072__.RAST.CDS.996, Tetragenococcus_koreensis_NBRC_106072__.RAST.CDS.925, Tetragenococcus_koreensis_NBRC_106072__.RAST.CDS.1413, Tetragenococcus_koreensis_NBRC_106072__.RAST.CDS.702, Tetragenococcus_koreensis_NBRC_106072__.RAST.CDS.699, Tetragenococcus_koreensis_NBRC_106072__.RAST.CDS.1412, Tetragenococcus_koreensis_NBRC_106072__.RAST.CDS.2125, Tetragenococcus_koreensis_NBRC_106072__.RAST.CDS.613, Tetragenococcus_koreensis_NBRC_106072__.RAST.CDS.1179, Tetragenococcus_koreensis_NBRC_106072__.RAST.CDS.1155, Tetragenococcus_koreensis_NBRC_106072__.RAST.CDS.240, Tetragenococcus_koreensis_NBRC_106072__.RAST.CDS.922, Tetragenococcus_koreensis_NBRC_106072__.RAST.CDS.2126, Tetragenococcus_koreensis_NBRC_106072__.RAST.CDS.1742, Tetragenococcus_koreensis_NBRC_106072__.RAST.CDS.614